# Histidine metabolism - Cupriavidus cauae
KEGG pathway ccax00340
Organism: Cupriavidus cauae (Prokaryotes > Bacteria > Betaproteobacteria > Cupriavidus)
The steps and any description are KEGG's general ones. This genome's genes are matched to them by orthology.
Class: Metabolism > Amino acid metabolism

## Histidine biosynthesis, PRPP => histidine (module M00026, complete in this genome)
(1) 5-Phospho-alpha-D-ribose 1-diphosphate <=> 1-(5-Phospho-D-ribosyl)-ATP. 1-(5-Phospho-D-ribosyl)-ATP + Diphosphate <=> ATP + 5-Phospho-alpha-D-ribose 1-diphosphate (R01071, EC 2.4.2.17). Catalysed by ATP phosphoribosyltransferase: hisG (KZ686_02080); ATP phosphoribosyltransferase regulatory subunit: KZ686_13130.
(2) 1-(5-Phospho-D-ribosyl)-ATP => Phosphoribosyl-AMP. 1-(5-Phospho-D-ribosyl)-ATP + H2O <=> Phosphoribosyl-AMP + Diphosphate (R04035, EC 3.6.1.31). Catalysed by phosphoribosyl-ATP pyrophosphohydrolase: KZ686_02040.
(3) Phosphoribosyl-AMP => 5-(5-Phospho-D-ribosylaminoformimino)-1-(5-phosphoribosyl)-imidazole-4-carboxamide. Phosphoribosyl-AMP + H2O <=> 5-(5-Phospho-D-ribosylaminoformimino)-1-(5-phosphoribosyl)-imidazole-4-carboxamide (R04037, EC 3.5.4.19). Catalysed by phosphoribosyl-AMP cyclohydrolase: hisI (KZ686_02045).
(4) 5-(5-Phospho-D-ribosylaminoformimino)-1-(5-phosphoribosyl)-imidazole-4-carboxamide <=> N-(5'-Phospho-D-1'-ribulosylformimino)-5-amino-1-(5''-phospho-D-ribosyl)-4-imidazolecarboxamide (R04640, EC 5.3.1.16). Catalysed by phosphoribosylformimino-5-aminoimidazole carboxamide ribotide isomerase: hisA (KZ686_02055).
(5) N-(5'-Phospho-D-1'-ribulosylformimino)-5-amino-1-(5''-phospho-D-ribosyl)-4-imidazolecarboxamide => D-erythro-1-(Imidazol-4-yl)glycerol 3-phosphate. N-(5'-Phospho-D-1'-ribulosylformimino)-5-amino-1-(5''-phospho-D-ribosyl)-4-imidazolecarboxamide + L-Glutamine <=> D-erythro-1-(Imidazol-4-yl)glycerol 3-phosphate + 1-(5'-Phosphoribosyl)-5-amino-4-imidazolecarboxamide + L-Glutamate (R04558, EC 4.3.2.10). Catalysed by imidazole glycerol-phosphate synthase subunit HisF: hisF (KZ686_02050); imidazole glycerol-phosphate synthase subunit HisH: hisH (KZ686_02060).
(6) D-erythro-1-(Imidazol-4-yl)glycerol 3-phosphate => 3-(Imidazol-4-yl)-2-oxopropyl phosphate. D-erythro-1-(Imidazol-4-yl)glycerol 3-phosphate <=> 3-(Imidazol-4-yl)-2-oxopropyl phosphate + H2O (R03457, EC 4.2.1.19). Catalysed by imidazoleglycerol-phosphate dehydratase: hisB (KZ686_02065).
(7) 3-(Imidazol-4-yl)-2-oxopropyl phosphate <=> L-Histidinol phosphate. L-Histidinol phosphate + 2-Oxoglutarate <=> 3-(Imidazol-4-yl)-2-oxopropyl phosphate + L-Glutamate (R03243, EC 2.6.1.9). Catalysed by histidinol-phosphate aminotransferase: hisC (KZ686_07755), hisC (KZ686_02070).
(8) L-Histidinol phosphate => L-Histidinol. L-Histidinol phosphate + H2O <=> L-Histidinol + Orthophosphate (R03013, EC 3.1.3.15). Catalysed by histidinol-phosphatase: hisN (KZ686_20640).
(9) L-Histidinol => L-Histidinal. L-Histidinol + NAD+ <=> L-Histidinal + NADH + H+ (R03012, EC 1.1.1.23). Catalysed by histidinol dehydrogenase: hisD (KZ686_02075).
(10) L-Histidinal => L-Histidine. L-Histidinal + H2O + NAD+ <=> L-Histidine + NADH + H+ (R01163, EC 1.1.1.23). Catalysed by histidinol dehydrogenase: hisD.

## Histidine degradation, histidine => N-formiminoglutamate => glutamate (module M00045, complete in this genome)
(1) L-Histidine => Urocanate. L-Histidine <=> Urocanate + Ammonia (R01168, EC 4.3.1.3). Catalysed by histidine ammonia-lyase: hutH (KZ686_00340).
(2) Urocanate => 4-Imidazolone-5-propanoate. 4-Imidazolone-5-propanoate <=> Urocanate + H2O (R02914, EC 4.2.1.49). Catalysed by urocanate hydratase: KZ686_00335.
(3) 4-Imidazolone-5-propanoate => N-Formimino-L-glutamate. 4-Imidazolone-5-propanoate + H2O <=> N-Formimino-L-glutamate (R02288, EC 3.5.2.7). Catalysed by imidazolonepropionase: hutI (KZ686_00325).
(4) N-Formimino-L-glutamate => N-Formyl-L-glutamate. N-Formimino-L-glutamate + H2O <=> N-Formyl-L-glutamate + Ammonia (R02286, EC 3.5.3.13). Catalysed by formimidoylglutamate deiminase: KZ686_00320.
(5) N-Formyl-L-glutamate => L-Glutamate. N-Formyl-L-glutamate + H2O <=> Formate + L-Glutamate (R00525, EC 3.5.1.68). Catalysed by N-formylglutamate deformylase: hutG (KZ686_00315).

## Further reactions
- L-Histidine => Hercynine. L-Histidine + 3 S-Adenosyl-L-methionine + H+ <=> Hercynine + 3 S-Adenosyl-L-homocysteine (R01169, EC 2.1.1.44). Catalysed by L-histidine Nalpha-methyltransferase: egtD (KZ686_14395).
- Imidazole-4-acetaldehyde => Imidazole-4-acetate. Imidazole-4-acetaldehyde + NAD+ + H2O <=> Imidazole-4-acetate + NADH + H+ (R04065, EC 1.2.1.3). Catalysed by aldehyde dehydrogenase (NAD+): KZ686_11950, KZ686_14730, KZ686_21375.

## Modules complete in this genome
- Histidine biosynthesis, PRPP => histidine (M00026)
- Histidine degradation, histidine => N-formiminoglutamate => glutamate (M00045)
